Organism: Agrobacterium albertimagni AOL15. Proteins placed by automatic annotation (unreviewed entries).

Other members. Genes: QWE_10932 (K2PFR9), acpP (QWE_17218, K2Q3R8)

Pathway: KDO(2)-lipid A biosynthesis (glycolipid biosynthesis) in Agrobacterium albertimagni AOL15.
